Organism: Anseongella ginsenosidimutans. Proteins placed by automatic annotation (unreviewed entries).

Sub-pathway: sulfite from sulfate
Step 2 of 3: adenylyl-sulfate kinase (EC 2.7.1.25). Genes: cysC (EDD80_10616, A0A4R3KQ64)
  adenosine 5'-phosphosulfate + ATP = 3'-phosphoadenylyl sulfate + ADP + H(+) [RHEA:24152]

Pathway: hydrogen sulfide biosynthesis (sulfur metabolism) in Anseongella ginsenosidimutans.
